Organism: Sphingomonas jinjuensis. Proteins placed by automatic annotation (unreviewed entries).

Sub-pathway: CoA from (R)-pantothenate
Step 1 of 5: pantothenate kinase (EC 2.7.1.33). Genes: coaX (GGQ80_003134, A0A840FGA1)
  (R)-pantothenate + ATP = (R)-4'-phosphopantothenate + ADP + H(+) [RHEA:16373]
Step 3 of 5: phosphopantothenoylcysteine decarboxylase (EC 4.1.1.36); phosphopantothenate--cysteine ligase (CTP) (EC 6.3.2.5). Genes: coaBC (GGQ80_003041, A0A840FHC9)
  N-[(R)-4-phosphopantothenoyl]-L-cysteine + H(+) = (R)-4'-phosphopantetheine + CO2 [RHEA:16793]
  (R)-4'-phosphopantothenate + L-cysteine + CTP = N-[(R)-4-phosphopantothenoyl]-L-cysteine + CMP + diphosphate + H(+) [RHEA:19397]
Step 4 of 5: pantetheine-phosphate adenylyltransferase (EC 2.7.7.3). Genes: coaD (GGQ80_000408, A0A840F7I2)
  (R)-4'-phosphopantetheine + ATP + H(+) = 3'-dephospho-CoA + diphosphate [RHEA:19801]
Step 5 of 5: dephospho-CoA kinase (EC 2.7.1.24). Genes: coaE (GGQ80_000431, A0A840FGU8)
  3'-dephospho-CoA + ATP = ADP + CoA + H(+) [RHEA:18245]

Pathway: coenzyme A biosynthesis (cofactor biosynthesis) in Sphingomonas jinjuensis.
